Peptidoglycan biosynthesis in Natranaerobius thermophilus JW/NM-WN-LF

Class: Cell wall biogenesis. Proteins placed by automatic annotation (unreviewed entries).

Member: UDP-N-acetylmuramate dehydrogenase (EC 1.3.1.98). Genes: murB (Nther_0992, B2A0L5)
  UDP-N-acetyl-alpha-D-muramate + NADP(+) = UDP-N-acetyl-3-O-(1-carboxyvinyl)-alpha-D-glucosamine + NADPH + H(+) [RHEA:12248]
Member: UDP-N-acetylglucosamine 1-carboxyvinyltransferase (EC 2.5.1.7). Genes: murA (Nther_1305, B2A2H3), murA (Nther_2840, B2A3F8)
  phosphoenolpyruvate + UDP-N-acetyl-alpha-D-glucosamine = UDP-N-acetyl-3-O-(1-carboxyvinyl)-alpha-D-glucosamine + phosphate [RHEA:18681]
Member: UDP-N-acetylmuramate--L-alanine ligase (EC 6.3.2.8). Genes: murC (Nther_0403, B2A5Q1)
  UDP-N-acetyl-alpha-D-muramate + L-alanine + ATP = UDP-N-acetyl-alpha-D-muramoyl-L-alanine + ADP + phosphate + H(+) [RHEA:23372]
Member: UDP-N-acetylmuramoyl-L-alanyl-D-glutamate--2,6-diaminopimelate ligase (EC 6.3.2.13). Genes: murE (Nther_1299, B2A2G7)
  UDP-N-acetyl-alpha-D-muramoyl-L-alanyl-D-glutamate + meso-2,6-diaminopimelate + ATP = UDP-N-acetyl-alpha-D-muramoyl-L-alanyl-gamma-D-glutamyl-meso-2,6-diaminopimelate + ADP + phosphate + H(+) [RHEA:23676]
Member: peptidoglycan glycosyltransferase (EC 2.4.99.28). Genes: Nther_2885 (B2A3K3), Nther_1812 (B2A5N0), rodA (Nther_0522, B2A6A7), Nther_2033 (B2A709), Nther_2069 (B2A745), Nther_0739 (B2A7D5)
  [GlcNAc-(1->4)-Mur2Ac(oyl-L-Ala-gamma-D-Glu-L-Lys-D-Ala-D-Ala)](n)-di-trans,octa-cis-undecaprenyl diphosphate + beta-D-GlcNAc-(1->4)-Mur2Ac(oyl-L-Ala-gamma-D-Glu-L-Lys-D-Ala-D-Ala)-di-trans,octa-cis-undecaprenyl diphosphate = [GlcNAc-(1->4)-Mur2Ac(oyl-L-Ala-gamma-D-Glu-L-Lys-D-Ala-D-Ala)](n+1)-di-trans,octa-cis-undecaprenyl diphosphate + di-trans,octa-cis-undecaprenyl diphosphate + H(+) [RHEA:23708]
Member: UDP-N-acetylmuramoyl-tripeptide--D-alanyl-D-alanine ligase (EC 6.3.2.10). Genes: murF (Nther_1300, B2A2G8)
  D-alanyl-D-alanine + UDP-N-acetyl-alpha-D-muramoyl-L-alanyl-gamma-D-glutamyl-meso-2,6-diaminopimelate + ATP = UDP-N-acetyl-alpha-D-muramoyl-L-alanyl-gamma-D-glutamyl-meso-2,6-diaminopimeloyl-D-alanyl-D-alanine + ADP + phosphate + H(+) [RHEA:28374]
Member: phospho-N-acetylmuramoyl-pentapeptide-transferase (EC 2.7.8.13). Genes: mraY (Nther_1301, B2A2G9)
  UDP-N-acetyl-alpha-D-muramoyl-L-alanyl-gamma-D-glutamyl-meso-2,6-diaminopimeloyl-D-alanyl-D-alanine + di-trans,octa-cis-undecaprenyl phosphate = di-trans,octa-cis-undecaprenyl diphospho-N-acetyl-alpha-D-muramoyl-L-alanyl-D-glutamyl-meso-2,6-diaminopimeloyl-D-alanyl-D-alanine + UMP [RHEA:28386]
Other members. Genes: murJ (Nther_2355, B2A0P0), murJ (Nther_2534, B2A1P7), Nther_1212 (B2A1Z0), Nther_0040 (B2A327), Nther_0052 (B2A3M5), Nther_1648 (B2A4K0), Nther_1664 (B2A4Z6)
